Organism: Zea mays CML277
Source: MaizeGDB_E2P2_CML277 E2P2 pathway table (computationally predicted pathway/genome database)

Reactions in order:
1. CMP-3-deoxy-β-D-manno-octulosonate + lipid IVA (E. coli) => α-Kdo-(2→6)-lipid IVA (E. coli) + CMP + H+ (EC 2.4.99.12)
   enzyme: lipid IVA 3-deoxy-D-manno-octulosonic acid transferase, encoded by Zm00024ab029960, Zm00024ab149850
2. CMP-3-deoxy-β-D-manno-octulosonate + α-Kdo-(2→6)-lipid IVA (E. coli) => α-Kdo-(2->4)-α-Kdo-(2->6)-lipid IVA (E. coli) + CMP + H+ (EC 2.4.99.13)
   enzyme: (Kdo)-lipid IVA 3-deoxy-D-manno-octulosonic acid transferase, encoded by Zm00024ab029960, Zm00024ab149850

Genes (2): Zm00024ab029960, Zm00024ab149850

This is the pathway Kdo transfer to lipid IVA I

Identifier: KDOSYN-PWY
Pathway class: Kdo Transfer to Lipid IVA
Linked pathways: lipid A disaccharide (E. coli) -> lipid IVA biosynthesis; α-Kdo-(2->4)-α-Kdo-(2->6)-lipid IVA (E. coli) -> (Kdo)2-lipid A biosynthesis (E. coli); CMP-3-deoxy-β-D-manno-octulosonate -> CMP-3-deoxy-D-manno-octulosonate biosynthesis; lipid IVA (E. coli) -> lipid IVA biosynthesis
Evidence in the reference record: experimental
